5-phospho-alpha-D-ribose 1-diphosphate biosynthesis in Catellatospora methionotrophica

Class: Metabolic intermediate biosynthesis. Proteins placed by automatic annotation (unreviewed entries).

Sub-pathway: 5-phospho-alpha-D-ribose 1-diphosphate from D-ribose 5-phosphate (route I)
Step 1 of 1: ribose-phosphate diphosphokinase (EC 2.7.6.1). Genes: prsA (Cme02nite_68200, A0A8J3LCP4)
  D-ribose 5-phosphate + ATP = 5-phospho-alpha-D-ribose 1-diphosphate + AMP + H(+) [RHEA:15609]
